# Folate biosynthesis - Aliarcobacter cryaerophilus
KEGG pathway acre00790
Organism: Aliarcobacter cryaerophilus (Prokaryotes > Bacteria > Campylobacterota > Aliarcobacter)
Derived from the reference map by orthology, which does not show that the pathway is active here.
Class: Metabolism > Metabolism of cofactors and vitamins

## PreQ1 biosynthesis, GTP => 7-Aminomethyl-7-deazaguanine (module M00988, complete in this genome)
1. GTP => Formamidopyrimidine nucleoside triphosphate. GTP + H2O <=> Formamidopyrimidine nucleoside triphosphate (R00428, EC 3.5.4.16). Catalysed by GTP cyclohydrolase IA: folE (ACRYA_0084); GTP cyclohydrolase I: ACRYA_0309.
2. Formamidopyrimidine nucleoside triphosphate => 2,5-Diaminopyrimidine nucleoside triphosphate. Formamidopyrimidine nucleoside triphosphate + H2O <=> 2,5-Diaminopyrimidine nucleoside triphosphate + Formate (R05046, EC 3.5.4.16). Catalysed by GTP cyclohydrolase IA: folE; GTP cyclohydrolase I: ACRYA_0309.
3. 2,5-Diaminopyrimidine nucleoside triphosphate <=> 2,5-Diamino-6-(5'-triphosphoryl-3',4'-trihydroxy-2'-oxopentyl)-amino-4-oxopyrimidine (R05048, EC 3.5.4.16). Catalysed by GTP cyclohydrolase IA: folE; GTP cyclohydrolase I: ACRYA_0309.
4. 2,5-Diamino-6-(5'-triphosphoryl-3',4'-trihydroxy-2'-oxopentyl)-amino-4-oxopyrimidine => 7,8-Dihydroneopterin 3'-triphosphate. 7,8-Dihydroneopterin 3'-triphosphate + H2O <=> 2,5-Diamino-6-(5'-triphosphoryl-3',4'-trihydroxy-2'-oxopentyl)-amino-4-oxopyrimidine (R04639, EC 3.5.4.16). Catalysed by GTP cyclohydrolase IA: folE; GTP cyclohydrolase I: ACRYA_0309.
5. 7,8-Dihydroneopterin 3'-triphosphate => 6-Carboxy-5,6,7,8-tetrahydropterin. 7,8-Dihydroneopterin 3'-triphosphate + H2O <=> 6-Carboxy-5,6,7,8-tetrahydropterin + Acetaldehyde + Triphosphate (R09959, EC 4.1.2.50). Catalysed by 6-pyruvoyltetrahydropterin/6-carboxytetrahydropterin synthase: queD (ACRYA_0235).
6. 6-Carboxy-5,6,7,8-tetrahydropterin => 7-Carboxy-7-carbaguanine. 6-Carboxy-5,6,7,8-tetrahydropterin <=> 7-Carboxy-7-carbaguanine + Ammonia (R10002, EC 4.3.99.3). Catalysed by 7-carboxy-7-deazaguanine synthase: queE (ACRYA_0234).
7. 7-Carboxy-7-carbaguanine => 7-Cyano-7-carbaguanine. 2 ATP + Ammonia + 7-Carboxy-7-carbaguanine <=> 2 AMP + 2 Diphosphate + 7-Cyano-7-carbaguanine (R09978, EC 6.3.4.20). Catalysed by 7-cyano-7-deazaguanine synthase: queC (ACRYA_0236).
8. 7-Cyano-7-carbaguanine => 7-Aminomethyl-7-carbaguanine. 7-Aminomethyl-7-carbaguanine + 2 NADP+ <=> 7-Cyano-7-carbaguanine + 2 NADPH + 2 H+ (R07605, EC 1.7.1.13). Catalysed by 7-cyano-7-deazaguanine reductase: queF (ACRYA_0005).

## Molybdenum cofactor biosynthesis, GTP => molybdenum cofactor (module M00880, complete in this genome)
1. GTP => (8S)-3',8-Cyclo-7,8-dihydroguanosine 5'-triphosphate. GTP + S-Adenosyl-L-methionine + Reduced acceptor <=> (8S)-3',8-Cyclo-7,8-dihydroguanosine 5'-triphosphate + 5'-Deoxyadenosine + L-Methionine + Acceptor (R09394, EC 4.1.99.22). Catalysed by GTP 3',8-cyclase: moaA (ACRYA_0266).
2. (8S)-3',8-Cyclo-7,8-dihydroguanosine 5'-triphosphate => Precursor Z. (8S)-3',8-Cyclo-7,8-dihydroguanosine 5'-triphosphate + H2O <=> Precursor Z + Diphosphate (R11372, EC 4.6.1.17). Catalysed by cyclic pyranopterin monophosphate synthase: moaC (ACRYA_1938).
3. Precursor Z => Molybdopterin. Precursor Z + 2 Thiocarboxy-[sulfur-carrier protein] <=> Molybdopterin + 2 Sulfur-carrier protein (R09395, EC 2.8.1.12). Catalysed by molybdopterin synthase catalytic subunit: moaE (ACRYA_1365).
4. Molybdopterin => Adenylated molybdopterin. ATP + Molybdopterin <=> Diphosphate + Adenylated molybdopterin (R09726, EC 2.7.7.75). Catalysed by molybdopterin adenylyltransferase: mogA (ACRYA_0947).
5. Adenylated molybdopterin => Molybdoenzyme molybdenum cofactor. Adenylated molybdopterin + Molybdate <=> Molybdoenzyme molybdenum cofactor + AMP + H2O (R09735, EC 2.10.1.1). Catalysed by molybdopterin molybdotransferase: moeA1 (ACRYA_0993), moeA2 (ACRYA_1191).

## Tetrahydrofolate biosynthesis, GTP => THF (module M00126, partly present)
1. GTP => Formamidopyrimidine nucleoside triphosphate. Reaction R00428 (folE, ACRYA_0309), as in step 1 of module M00988.
2. Formamidopyrimidine nucleoside triphosphate => 2,5-Diaminopyrimidine nucleoside triphosphate. Reaction R05046 (folE, ACRYA_0309), as in step 2 of module M00988.
3. 2,5-Diaminopyrimidine nucleoside triphosphate => 2,5-Diamino-6-(5'-triphosphoryl-3',4'-trihydroxy-2'-oxopentyl)-amino-4-oxopyrimidine. Reaction R05048 (folE, ACRYA_0309), as in step 3 of module M00988.
4. 2,5-Diamino-6-(5'-triphosphoryl-3',4'-trihydroxy-2'-oxopentyl)-amino-4-oxopyrimidine => 7,8-Dihydroneopterin 3'-triphosphate. Reaction R04639 (folE, ACRYA_0309), as in step 4 of module M00988.
5. 7,8-Dihydroneopterin 3'-triphosphate => Dihydroneopterin phosphate. Reaction R04638. No gene is listed for this step.
6. Dihydroneopterin phosphate => 7,8-Dihydroneopterin. Reaction R04621. No gene is listed for this step.
7. 7,8-Dihydroneopterin => 6-(Hydroxymethyl)-7,8-dihydropterin. 7,8-Dihydroneopterin <=> Glycolaldehyde + 6-(Hydroxymethyl)-7,8-dihydropterin (R03504, EC 4.1.2.25). Catalysed by 7,8-dihydroneopterin aldolase/epimerase/oxygenase: folB (ACRYA_0208).
8. 6-(Hydroxymethyl)-7,8-dihydropterin => 6-Hydroxymethyl-7,8-dihydropterin diphosphate. ATP + 6-(Hydroxymethyl)-7,8-dihydropterin <=> AMP + 6-Hydroxymethyl-7,8-dihydropterin diphosphate (R03503, EC 2.7.6.3). Catalysed by 2-amino-4-hydroxy-6-hydroxymethyldihydropteridine diphosphokinase: folK (ACRYA_1497).
9. From the product of step 7: 6-(Hydroxymethyl)-7,8-dihydropterin => Dihydropteroate. 6-(Hydroxymethyl)-7,8-dihydropterin + 4-Aminobenzoate <=> Dihydropteroate + H2O (R03066, EC 2.5.1.15). Catalysed by dihydropteroate synthase: folP (ACRYA_1010).
10. From the product of step 8: 6-Hydroxymethyl-7,8-dihydropterin diphosphate => Dihydropteroate. 6-Hydroxymethyl-7,8-dihydropterin diphosphate + 4-Aminobenzoate <=> Diphosphate + Dihydropteroate (R03067, EC 2.5.1.15). Catalysed by dihydropteroate synthase: folP.
11. Dihydropteroate => Dihydrofolate. ATP + Dihydropteroate + L-Glutamate <=> ADP + Orthophosphate + Dihydrofolate (R02237, EC 6.3.2.12, 6.3.2.17). Catalysed by dihydrofolate synthase / folylpolyglutamate synthase: folC (ACRYA_0407).
12. Dihydrofolate <=> Tetrahydrofolate. Reaction R00936 or R00939. No gene is listed for this step.

## Further reactions
GTP => 2,5-Diamino-6-(5-phospho-D-ribosylamino)pyrimidin-4(3H)-one. GTP + 4 H2O <=> Formate + 2,5-Diamino-6-(5-phospho-D-ribosylamino)pyrimidin-4(3H)-one + 2 Orthophosphate (R00425, EC 3.5.4.25). Catalysed by GTP cyclohydrolase II: ribA (ACRYA_0795); 3,4-dihydroxy 2-butanone 4-phosphate synthase / GTP cyclohydrolase II: ribAB (ACRYA_1101).
7,8-Dihydroneopterin 3'-triphosphate => 6-Pyruvoyltetrahydropterin. 7,8-Dihydroneopterin 3'-triphosphate <=> 6-Pyruvoyltetrahydropterin + Triphosphate (R04286, EC 4.2.3.12). Catalysed by 6-pyruvoyltetrahydropterin/6-carboxytetrahydropterin synthase: queD.
7,8-Dihydroneopterin => 7,8-Dihydroxanthopterin. 7,8-Dihydroneopterin + Oxygen <=> 7,8-Dihydroxanthopterin + Formate + Glycolaldehyde (R11037, EC 1.13.11.81). Catalysed by 7,8-dihydroneopterin aldolase/epimerase/oxygenase: folB.
7,8-Dihydroneopterin <=> 7,8-Dihydromonapterin (R11073, EC 5.1.99.8). Catalysed by 7,8-dihydroneopterin aldolase/epimerase/oxygenase: folB.
Tetrahydrofolate <=> THF-L-glutamate. ATP + Tetrahydrofolate + L-Glutamate <=> ADP + Orthophosphate + THF-L-glutamate (R00942, EC 6.3.2.17). Catalysed by dihydrofolate synthase / folylpolyglutamate synthase: folC.
Molybdoenzyme molybdenum cofactor => Guanylyl molybdenum cofactor. Molybdoenzyme molybdenum cofactor + GTP <=> Guanylyl molybdenum cofactor + Diphosphate (R11581, EC 2.7.7.77). Catalysed by molybdenum cofactor guanylyltransferase: mobA (ACRYA_1830).
4-Amino-4-deoxychorismate => 4-Aminobenzoate. 4-Amino-4-deoxychorismate <=> 4-Aminobenzoate + Pyruvate (R05553, EC 4.1.3.38). Catalysed by 4-amino-4-deoxychorismate lyase: ACRYA_1911.
THF-polyglutamate <=> THF-polyglutamate. ATP + THF-polyglutamate(n) + L-Glutamate <=> ADP + Orthophosphate + THF-polyglutamate(n+1) (R04241, EC 6.3.2.17). Catalysed by dihydrofolate synthase / folylpolyglutamate synthase: folC.

## Modules complete in this genome
Molybdenum cofactor biosynthesis, GTP => molybdenum cofactor (M00880)
PreQ1 biosynthesis, GTP => 7-Aminomethyl-7-deazaguanine (M00988)
